# Amino acid metabolism > biosynthesis > shikimate family > tryptophan > anthranilate synthase heterodimer

Organism: Schrenkiella parvula
Source: MapMan bin assignment (PLAZA 5.0)

Amino acid metabolism > biosynthesis > shikimate family > tryptophan > anthranilate synthase heterodimer > subunit alpha (2):
- Sp4g12410
- Sp6g37170

Amino acid metabolism > biosynthesis > shikimate family > tryptophan > anthranilate synthase heterodimer > subunit beta (1):
- Sp1g23070

Identifier: 4.1.5.3.1
Parent bin: Amino acid metabolism > biosynthesis > shikimate family > tryptophan
Child terms with annotated genes: Amino acid metabolism > biosynthesis > shikimate family > tryptophan > anthranilate synthase heterodimer > subunit alpha (2); Amino acid metabolism > biosynthesis > shikimate family > tryptophan > anthranilate synthase heterodimer > subunit beta (1)
